Organism: Carpinus fangiana
Source: MapMan bin assignment (PLAZA 5.0)

Beta-1,3-galactosyltransferase (7):
Cfa021492, Cfa015955, Cfa000215, Cfa014397, Cfa019582, Cfa020329, Cfa011895

Beta-1,6-galactosyltransferase (1):
Cfa010037

Beta-1,6-glucuronosyltransferase (2):
Cfa007500, Cfa017400

MapMan bin: Cell wall organisation > hemicellulose > arabinogalactan > biosynthesis
Identifier: 21.2.5.1
Parent bin: Cell wall organisation > hemicellulose > arabinogalactan
Child terms with annotated genes: Cell wall organisation > hemicellulose > arabinogalactan > biosynthesis > beta-1,3-galactosyltransferase (7); Cell wall organisation > hemicellulose > arabinogalactan > biosynthesis > beta-1,6-galactosyltransferase (1); Cell wall organisation > hemicellulose > arabinogalactan > biosynthesis > beta-1,6-glucuronosyltransferase (2)
